# Cellular respiration > oxidative phosphorylation > ATP synthase complex > assembly > chaperone (ATP11)

Organism: Solanum lycopersicum
Source: MapMan bin assignment (PLAZA 5.0)

Genes assigned to this bin (1):
- Solyc02g031770.4

Identifier: 2.4.6.3.2
Parent bin: Cellular respiration > oxidative phosphorylation > ATP synthase complex > assembly
